Pathway: Chloroalkane and chloroalkene degradation - Arthrobacter zhangbolii
KEGG pathway azh00625
Organism: Arthrobacter zhangbolii (Prokaryotes > Bacteria > Actinomycetota > Arthrobacter)
Derived from the reference map by orthology, which does not show that the pathway is active here.
Only part of this genome's gene assignments is listed here.
Class: Metabolism > Xenobiotics biodegradation and metabolism

Reactions
Formaldehyde => Formate. Formaldehyde + NAD+ + H2O <=> Formate + NADH + H+ (R00604, EC 1.2.1.46). Catalysed by glutathione-independent formaldehyde dehydrogenase: fdhA (MUK71_13090).
Chloroacetaldehyde => Chloroacetic acid. Chloroacetaldehyde + NAD+ + H2O <=> Chloroacetic acid + NADH + H+ (R05286, EC 1.2.1.3). Catalysed by aldehyde dehydrogenase (NAD+): MUK71_00340.
trans-3-Chloro-2-propene-1-ol => trans-3-Chloroallyl aldehyde. trans-3-Chloro-2-propene-1-ol + NAD+ <=> trans-3-Chloroallyl aldehyde + NADH + H+ (R05233, EC 1.1.1.1). Catalysed by alcohol dehydrogenase, propanol-preferring: MUK71_02125, MUK71_14390.
trans-3-Chloroallyl aldehyde => trans-3-Chloroacrylic acid. trans-3-Chloroallyl aldehyde + H2O <=> trans-3-Chloroacrylic acid + 2 H+ (R05237, EC 1.2.1.3). Catalysed by aldehyde dehydrogenase (NAD+): MUK71_00340.
cis-3-Chloro-2-propene-1-ol => cis-3-Chloroallyl aldehyde. cis-3-Chloro-2-propene-1-ol + NAD+ <=> cis-3-Chloroallyl aldehyde + NADH + H+ (R05234, EC 1.1.1.1). Catalysed by alcohol dehydrogenase, propanol-preferring: MUK71_02125, MUK71_14390.
cis-3-Chloroallyl aldehyde => cis-3-Chloroacrylic acid. cis-3-Chloroallyl aldehyde + H2O <=> cis-3-Chloroacrylic acid + 2 H+ (R05238, EC 1.2.1.3). Catalysed by aldehyde dehydrogenase (NAD+): MUK71_00340.
